A KEGG organism pathway
Organism: Mannheimia varigena USDA-ARS-USMARC-1312 (Prokaryotes > Bacteria > other Gammaproteobacteria > Mannheimia)
Derived from the reference map by orthology, which does not show that the pathway is active here.

Genes:
* X874_1310: RTX-III toxin determinant D [K11003]
* X874_1300: Alpha-hemolysin translocation ATP-binding protein HlyB [K11004]
* X874_6660: Protein translocase subunit SecD [K03072]
* X874_6650: Protein translocase subunit SecF [K03074]
* X874_18520: Preprotein translocase SecE subunit [K03073]
* X874_10860: Preprotein translocase subunit SecG [K03075]
* X874_1110: Protein translocase subunit SecY [K03076]
* X874_6670: UPF0092 membrane protein [K03210]
* X874_18630: Inner membrane protein oxaA [K03217]
* X874_13620: Protein translocase subunit SecA [K03070; EC 7.4.2.8]
* X874_15020: Cell division protein FtsY-like protein [K03110]
* X874_16880: Protein-export protein secB [K03071]
* X874_1180: Signal recognition particle protein [K03106; EC 3.6.5.4]
* X874_17280: hypothetical protein [K03116]
* X874_17270: Sec-independent protein translocase protein TatB [K03117]
* X874_17260: Sec-independent protein translocase protein TatC [K03118]

Name of this pathway: Bacterial secretion system - Mannheimia varigena USDA-ARS-USMARC-1312
KEGG pathway mvg03070
Class: Environmental Information Processing > Membrane transport

Gram-negative bacteria secrete a wide range of proteins whose functions include biogenesis of organelles, such as pilli and flagella, nutrient acquisition, virulence, and efflux of drugs and other toxins. Six distinct secretion systems have been shown to mediate protein export through the inner and outer membranes of Gram-negative bacteria. These pathways are highly conserved throughout the Gram-negative bacterial species. In Gram-positive bacteria, secreted proteins are commonly translocated across the single membrane by the Sec pathway or the two-arginine (Tat) pathway.
